Lactobacillus sunkii strain CG_D (Tjmoutinho/Lactobacillus): genome-scale metabolic model of Lentilactobacillus sunkii
File 481719.3.xml in the GitHub repository Tjmoutinho/Lactobacillus.

The model has 1087 reactions, 1166 metabolites and 606 genes. Metabolites by compartment: cytosol 1070, extracellular 96.
The model file names no subsystems; reactions are grouped by the subsystem or pathway that their identifiers have in BiGG, VMH, KEGG or MetaCyc, so a group may be only a fragment of its pathway.

Subsystems (reactions, genes):
- Reactions with no subsystem: 275, 209
- Transport: 101, 97
- Exchange and demand reactions: 97, 0
- Purine metabolism: 50, 44
- Pyrimidine metabolism: 38, 39
- Arginine and proline metabolism: 20, 16
- Porphyrin and chlorophyll metabolism: 19, 5
- Glycolysis / Gluconeogenesis: 18, 31
- Glycine, serine and threonine metabolism: 18, 28
- Fatty acid biosynthesis: 18, 5
- Galactose metabolism: 16, 15
- Cysteine and methionine metabolism: 15, 14
- Phenylalanine, tyrosine and tryptophan biosynthesis: 15, 13
- Pentose phosphate pathway: 15, 21
- Pentose and glucuronate interconversions: 14, 26
- Fatty acid elongation: 13, 5
- Histidine metabolism: 13, 14
- Amino sugar and nucleotide sugar metabolism: 13, 12
- Alanine, aspartate and glutamate metabolism: 12, 16
- Pyruvate metabolism: 12, 20
- Pantothenate and CoA biosynthesis: 11, 9
- One carbon pool by folate: 11, 7
- Nicotinate and nicotinamide metabolism: 11, 14
- Terpenoid backbone biosynthesis: 10, 9
- Folate biosynthesis: 9, 6
- Glycerophospholipid metabolism: 9, 8
- Starch and sucrose metabolism: 8, 8
- Primary bile acid biosynthesis: 8, 10
- Glyoxylate and dicarboxylate metabolism: 8, 7
- Peptidoglycan biosynthesis: 7, 5
- Propanoate metabolism: 7, 9
- Lysine biosynthesis: 7, 4
- Vitamin B6 metabolism: 7, 6
- Thiamine metabolism: 7, 8
- Naphthalene degradation: 7, 7
- Ubiquinone and other terpenoid-quinone biosynthesis: 7, 8
- Anthocyanin biosynthesis: 6, 1
- Glutathione metabolism: 5, 6
- Fructose and mannose metabolism: 5, 6
- Valine, leucine and isoleucine degradation: 5, 7
- Phenylalanine metabolism: 4, 9
- Glycerolipid metabolism: 4, 11
- Streptomycin biosynthesis: 4, 5
- Atrazine degradation: 4, 2
- Geraniol degradation: 4, 5
- Retinol metabolism: 4, 7
- Benzoate degradation: 3, 5
- Methane metabolism: 3, 7
- alpha-Linolenic acid metabolism: 3, 4
- Fatty Acid Degradation: 3, 11
- Lysine degradation: 3, 2
- Riboflavin metabolism: 3, 3
- Butanoate metabolism: 3, 3
- superpathway of chorismate metabolism: 3, 1
- Drug metabolism - cytochrome P450: 3, 6
- Tryptophan metabolism: 3, 2
- D-Glutamine and D-glutamate metabolism: 3, 3
- Sphingolipid metabolism: 2, 1
- Limonene and pinene degradation: 2, 1
- beta-Alanine metabolism: 2, 2
- Ascorbate and aldarate metabolism: 2, 2
- Taurine and hypotaurine metabolism: 2, 3
- Inositol phosphate metabolism: 2, 1
- Steroid biosynthesis: 2, 1
- Arachidonic acid metabolism: 2, 1
- Ether lipid metabolism: 2, 1
- Polycyclic aromatic hydrocarbon degradation: 2, 1
- Chloroalkane and chloroalkene degradation: 2, 6
- Carbon fixation in photosynthetic organisms: 2, 4
- sophoraflavanone G biosynthesis: 2, 2
- D-Alanine metabolism: 2, 2
- Carotenoid biosynthesis: 2, 3
- Glycosphingolipid biosynthesis - ganglio series: 2, 2
- Zeatin biosynthesis: 2, 1
- Drug metabolism - other enzymes: 2, 2
- Tyrosine metabolism: 2, 10
- glycine betaine biosynthesis IV (from glycine): 2, 0
- S-adenosyl-L-methionine cycle I: 1, 1
- superpathway of purines degradation in plants: 1, 1
- homospermidine biosynthesis: 1, 1
- (aminomethyl)phosphonate degradation: 1, 1
- Tropane, piperidine and pyridine alkaloid biosynthesis: 1, 1
- Phosphonate and phosphinate metabolism: 1, 1
- 2-deoxy-D-glucose 6-phosphate degradation: 1, 3
- pyruvate fermentation to opines: 1, 1
- L-proline biosynthesis II (from arginine): 1, 1
- poly(ribitol phosphate) wall teichoic acid biosynthesis I (B. subtilis): 1, 1
- fructan biosynthesis: 1, 2
- glycerol degradation I: 1, 1
- citrate lyase activation: 1, 1
- Clavulanic acid biosynthesis: 1, 2
- Aminobenzoate degradation: 1, 1
- acetyl-CoA fermentation to butanoate II: 1, 3
- Synthesis and degradation of ketone bodies: 1, 1
- Lipoic acid metabolism: 1, 6
- succinoglycan biosynthesis: 1, 1
- Flavone and flavonol biosynthesis: 1, 2
- rubber biosynthesis: 1, 1
- Nitrogen metabolism: 1, 1
- heterolactic fermentation: 1, 2
- ATP biosynthesis: 1, 5
- Citrate cycle (TCA cycle): 1, 1
- Lipopolysaccharide biosynthesis: 1, 1
- superpathway of methylglyoxal degradation: 1, 3
- dibenzothiophene desulfurization: 1, 1
- lactose degradation II: 1, 1
- Toluene degradation: 1, 4
- Cyanoamino acid metabolism: 1, 1
- Metabolism of xenobiotics by cytochrome P450: 1, 6
- L-methionine salvage from L-homocysteine: 1, 2
- L-lysine biosynthesis V: 1, 1
- Sesquiterpenoid and triterpenoid biosynthesis: 1, 1
- Styrene degradation: 1, 1
- C5-Branched dibasic acid metabolism: 1, 1
- sedoheptulose bisphosphate bypass: 1, 2
- pentose phosphate pathway (oxidative branch) I: 1, 1
- superpathway of pentose and pentitol degradation: 1, 1
- enterobacterial common antigen biosynthesis: 1, 0
- L-isoleucine degradation I: 1, 0
- L-leucine degradation I: 1, 0

Biomass reaction GramPositiveBiomass auto biomass: 41.2914 ATP + 0.00793966 NAD + 0.00793966 NADP + 0.00793966 CoA + 0.00793966 FAD + 0.00793966 Pyridoxal phosphate + 0.00793966 S-Adenosyl-L-methionine + 0.261005 L-Glutamate + 0.00793966 Heme + 0.00793966 Mn2+ + 0.409331 Glycine + 0.00793966 Zn2+ + 0.267561 L-Alanine + 0.0424026 GTP + 0.323695 L-Lysine + 0.148326 L-Aspartate + 0.00793966 GSH + 0.00793966 Sulfate + 0.193398 L-Arginine + 0.0261242 CTP + 0.261005 L-Glutamine + 0.216753 L-Serine + 0.00793966 TPP + 0.00793966 Cu2+ + 0.113498 L-Methionine + 0.0282247 UTP + 0.00793966 Ca2+ + 0.0544956 L-Tryptophan + 0.176189 L-Phenylalanine + 41.257 H+ + 0.11104 L-Tyrosine + 0.056954 L-Cysteine + 0.00793966 Tetrahydrofolate + 0.00793966 Cl- + 0.34746 L-Leucine + 0.0155798 dATP + 0.00793966 Putrescine + 0.0819482 L-Histidine + 0.161028 L-Proline + 0.148326 L-Asparagine + 0.00793966 Co2+ + 0.307716 L-Valine + 0.186842 L-Threonine + 0.00793966 Calomide + 0.00793966 10-Formyltetrahydrofolate + 0.00793966 K+ + 0.00793966 Riboflavin + 0.0112958 dGTP + 0.00793966 Mg + 0.00793966 Spermidine + 0.270429 L-Isoleucine + 0.00793966 5-Methyltetrahydrofolate + 0.0112958 dCTP + 0.0155798 TTP + 0.00793966 Siroheme + 0.00180606 Bactoprenyl diphosphate + 0.00793966 Fe2+ + 0.00793966 fe3 + 0.00180606 tcam + 0.00793966 ACP + 0.00793966 2-Demethylmenaquinone 8 + 0.00793966 Menaquinone 8 + 0.00858713 phosphatidylethanolamine dioctadecanoyl + 0.00858713 Phosphatidylglycerol dioctadecanoyl + 0.00793966 Ubiquinone-8 + 0.00180606 Peptidoglycan polymer (n subunits) + 0.00180606 glycerol teichoic acid (n=45), linked, unsubstituted + 0.00180606 glycerol teichoic acid (n=45), linked, D-ala substituted + 0.00180606 glycerol teichoic acid (n=45), linked, glucose substituted + 0.00858713 Diisoheptadecanoylphosphatidylethanolamine + 0.00858713 Dianteisoheptadecanoylphosphatidylethanolamine + 0.00858713 Diisoheptadecanoylphosphatidylglycerol + 0.00858713 Dianteisoheptadecanoylphosphatidylglycerol + 0.00180606 Stearoyllipoteichoic acid (n=24), linked, unsubstituted + 0.00180606 Isoheptadecanoyllipoteichoic acid (n=24), linked, unsubstituted + 0.00180606 Anteisoheptadecanoyllipoteichoic acid (n=24), linked, unsubstituted + 0.00180606 Stearoyllipoteichoic acid (n=24), linked, glucose substituted + 0.00180606 Isoheptadecanoyllipoteichoic acid (n=24), linked, glucose substituted + 0.00180606 Anteisoheptadecanoyllipoteichoic acid (n=24), linked, glucose substituted + 0.00180606 Stearoyllipoteichoic acid (n=24), linked, N-acetyl-D-glucosamine + 0.00180606 Isoheptadecanoyllipoteichoic acid (n=24), linked, N-acetyl-D-glucosamine + 0.00180606 Anteisoheptadecanoyllipoteichoic acid (n=24), linked, N-acetyl-D-glucosamine + 0.00180606 Stearoyllipoteichoic acid (n=24), linked, D-alanine substituted + 0.00180606 Isoheptadecanoyllipoteichoic acid (n=24), linked, D-alanine substituted + 0.00180606 Anteisoheptadecanoyllipoteichoic acid (n=24), linked, D-alanine substituted + 0.00858713 Stearoylcardiolipin (B. subtilis) + 0.00858713 Isoheptadecanoylcardiolipin (B. subtilis) + 0.00858713 Anteisoheptadecanoylcardiolipin (B. subtilis) + Protein biosynthesis + DNA replication + RNA transcription => 45.354 H2O + 41.257 ADP + 41.2491 Phosphate + 0.184897 PPi + 0.00793966 Dimethylbenzimidazole + 0.00793966 Cobinamide + Biomass + 0.00793966 apo-ACP + 0.00722423 Peptidoglycan polymer (n-1 subunits)